Tetrahydrofolate biosynthesis in Alternaria atra

Class: Cofactor biosynthesis. Proteins placed by automatic annotation (unreviewed entries).

Sub-pathway: 4-aminobenzoate from chorismate
Step 1 of 2: aminodeoxychorismate synthase (EC 2.6.1.85). Genes: ALTATR162_LOCUS3374 (A0A8J2MYA1)
  chorismate + L-glutamine = 4-amino-4-deoxychorismate + L-glutamate [RHEA:11672]

Sub-pathway: 7,8-dihydrofolate from 2-amino-4-hydroxy-6-hydroxymethyl-7,8-dihydropteridine diphosphate and 4-aminobenzoate
Step 1 of 2: dihydropteroate synthase (EC 2.5.1.15); 2-amino-4-hydroxy-6-hydroxymethyldihydropteridine diphosphokinase (EC 2.7.6.3); dihydroneopterin aldolase (EC 4.1.2.25). Genes: ALTATR162_LOCUS1422 (A0A8J2N2D5)
  (7,8-dihydropterin-6-yl)methyl diphosphate + 4-aminobenzoate = 7,8-dihydropteroate + diphosphate [RHEA:19949]
  6-hydroxymethyl-7,8-dihydropterin + ATP = (7,8-dihydropterin-6-yl)methyl diphosphate + AMP + H(+) [RHEA:11412]
  7,8-dihydroneopterin = 6-hydroxymethyl-7,8-dihydropterin + glycolaldehyde [RHEA:10540]

Not placed at a step:
Other members. Genes: ALTATR162_LOCUS8688 (A0A8J2N4Q6)
